L-lysine degradation via saccharopine pathway in Pseudacidovorax intermedius

Class: Amino-acid degradation. Proteins placed by automatic annotation (unreviewed entries).

Sub-pathway: glutaryl-CoA from L-lysine
Step 6 of 6: dihydrolipoyllysine-residue succinyltransferase (EC 2.3.1.61). Genes: NS331_24480 (A0A147GL56), DFR41_11197 (A0A370FA88)
  N(6)-[(R)-dihydrolipoyl]-L-lysyl-[protein] + succinyl-CoA = N(6)-[(R)-S(8)-succinyldihydrolipoyl]-L-lysyl-[protein] + CoA [RHEA:15213]
